PGSC0003DMG400028469 targets
Solanum tuberosum, PlantRegMap

Method: promoter motif matches that lie in conserved elements or pass the FunTFBS conservation filter

Targets with a functional binding site (FunTFBS) (24):
PGSC0003DMG400031104, PGSC0003DMG400002151, PGSC0003DMG400010226, PGSC0003DMG400022063, PGSC0003DMG400025063, PGSC0003DMG400026213, PGSC0003DMG400016837, PGSC0003DMG400028140, PGSC0003DMG400023027, PGSC0003DMG400001896, PGSC0003DMG400017144, PGSC0003DMG400002069, PGSC0003DMG400013176, PGSC0003DMG400023159, PGSC0003DMG400042108, PGSC0003DMG400019005, PGSC0003DMG400031755, PGSC0003DMG400024176, PGSC0003DMG401026419, PGSC0003DMG400036901, PGSC0003DMG400028710, PGSC0003DMG400024699, PGSC0003DMG400031816, PGSC0003DMG400008056

Targets with a motif in a conserved element (34):
PGSC0003DMG400000138 PGSC0003DMG400001060 PGSC0003DMG400003085 PGSC0003DMG400006146 PGSC0003DMG400006152 PGSC0003DMG400006362 PGSC0003DMG400007123 PGSC0003DMG400007384 PGSC0003DMG400007521 PGSC0003DMG400008418 PGSC0003DMG400009370 PGSC0003DMG400012665 PGSC0003DMG400014362 PGSC0003DMG400015524 PGSC0003DMG400015801 PGSC0003DMG400016928 PGSC0003DMG400017301 PGSC0003DMG400018362 PGSC0003DMG400019236 PGSC0003DMG400019246 PGSC0003DMG400019413 PGSC0003DMG400020060 PGSC0003DMG400023518 PGSC0003DMG400024507 PGSC0003DMG400025984
PGSC0003DMG400027046 PGSC0003DMG400030410 PGSC0003DMG400030617 PGSC0003DMG400040086 PGSC0003DMG401014462 PGSC0003DMG401016183 PGSC0003DMG401034099 PGSC0003DMG402019059 PGSC0003DMG403024899
